Clec2f
Organism: Mus musculus (translated from human by orthology)
Evidence: text mining, prediction, high-throughput screens or automatic expansion of pathway diagrams; not curated as such by hand
Identifier: F5CSM8

Text-mined or predicted regulation:
1. Transcription factors without a cited paper, each regulates transcription of Clec2f: Bach2 [ReMap, DoRothEA confidence D]; Batf, Mef2a [ENCODE-proximal]; Cebpa, E2f4, Ets1, Foxa1, Gata3, Hnf4a, Mitf, Runx1, Stat1, Tfap2c [PAZAR, DoRothEA confidence D]